L-methionine biosynthesis via salvage pathway in Nitrosomonas marina

Class: Amino-acid biosynthesis. Proteins placed by automatic annotation (unreviewed entries).

Sub-pathway: L-methionine from S-methyl-5-thio-alpha-D-ribose 1-phosphate
Step 1 of 6: S-methyl-5-thioribose-1-phosphate isomerase (EC 5.3.1.23). Genes: mtnA (SAMN05216326_10669, A0A1I0A764)
  5-(methylsulfanyl)-alpha-D-ribose 1-phosphate = 5-(methylsulfanyl)-D-ribulose 1-phosphate [RHEA:19989]
  5-deoxy-alpha-D-ribose 1-phosphate = 5-deoxy-D-ribulose 1-phosphate [RHEA:61296]
